One subsystem of 106648.100 (emmamglass/ProbioticsAndWomensHealth), a genome-scale metabolic model of Acinetobacter bereziniae: 8 reactions and 26 genes.
The model file names no subsystems; reactions are grouped by the subsystem or pathway that their identifiers have in BiGG, VMH, KEGG or MetaCyc, so a group may be only a fragment of its pathway.
Identifiers like hya:HY04AAS1_1631 are KEGG genes, often of other species, which seem to stand in for this genome's matching genes.

- 2-Phenyl-1,3-propanediol monocarbamate + NAD ⇌ 3-Carbamoyl-2-phenylpropionaldehyde + NADH + H+ in the cytosol. 2-phenyl-1,3-propanediol monocarbamate:NAD+ oxidoreductase (EC 1.1.1.1), encoded by hya:HY04AAS1_1631 or reh:H16_B1699 or aber:BSR55_12375 or pca:Pcar_2506 or aber:BSR55_05000 or asol:BEN76_05755 or aber:BSR55_10545 or rpe:RPE_2019.
- 4-Hydroxy-5-phenyltetrahydro-1,3-oxazin-2-one + NAD → 5-Phenyl-1,3-oxazinane-2,4-dione + NADH + H+ in the cytosol. 4-hydroxy-5-phenyltetrahydro-1,3-oxazin-2-one:NAD+ oxidoreductase (EC 1.1.1.1), encoded by hya:HY04AAS1_1631 or reh:H16_B1699 or aber:BSR55_12375 or pca:Pcar_2506 or aber:BSR55_05000 or asol:BEN76_05755 or aber:BSR55_10545 or rpe:RPE_2019.
- Aldophosphamide + NADH + H+ ⇌ Alcophosphamide + NAD in the cytosol. alcophosphamide:NAD+ oxidoreductase (EC 1.1.1.1), encoded by hya:HY04AAS1_1631 or reh:H16_B1699 or aber:BSR55_12375 or pca:Pcar_2506 or aber:BSR55_05000 or asol:BEN76_05755 or aber:BSR55_10545 or rpe:RPE_2019.
- GSH + Aldophosphamide ⇌ 4-Glutathionyl cyclophosphamide + H2O in the cytosol. 4-Glutathionyl Cyclophosphamide Hydrolase (EC 2.5.1.18), encoded by aber:BSR55_20435 or aber:BSR55_09195 or pfn:HZ99_07470 or thi:THI_2919 or mrm:A7982_02346 or aber:BSR55_15240 or hoh:Hoch_1299 or hsi:BOX17_13615 or aber:BSR55_18970 or aber:BSR55_12720 or kco:BWI95_13100 or aber:BSR55_20245 or aoz:HUE56_26630 or gei:GEI7407_0628 or aber:BSR55_05520 or rei:IE4771_CH02449.
- Tamoxifen + NADPH + O2 ⇌ Tamoxifen N-oxide + H2O + NADP in the cytosol. tamoxifen,NADPH:oxygen oxidoreductase (N-oxide-forming) (EC 1.14.13.8), encoded by kit:CFP65_0598.
- Demethylcitalopram + H2O + O2 → Methanamine + Citalopram aldehyde + H2O2 in the cytosol. Demethylcitalopram:Oxygen Oxidoreductase(Deaminating)(Flavin-Containing) (EC 1.4.3.4), encoded by bgz:XH91_30775.
- Citalopram + H2O + O2 ⇌ (CH3)2NH + H2O2 + Citalopram aldehyde in the cytosol. Citalopram:oxygen oxidoreductase(deaminating)(flavin-containing) (EC 1.4.3.4), encoded by bgz:XH91_30775.
- Didemethylcitalopram + H2O + O2 → NH3 + H2O2 + Citalopram aldehyde in the cytosol. Didemethylcitalopram:Oxygen Oxidoreductase(Deaminating)(Flavin-Containing) (EC 1.4.3.4), encoded by bgz:XH91_30775.

Genes: hya:HY04AAS1_1631, reh:H16_B1699, aber:BSR55_12375, pca:Pcar_2506, aber:BSR55_05000, asol:BEN76_05755, aber:BSR55_10545, rpe:RPE_2019, aber:BSR55_20435, aber:BSR55_09195, pfn:HZ99_07470, thi:THI_2919, mrm:A7982_02346, aber:BSR55_15240, hoh:Hoch_1299, hsi:BOX17_13615, aber:BSR55_18970, aber:BSR55_12720, kco:BWI95_13100, aber:BSR55_20245, aoz:HUE56_26630, gei:GEI7407_0628, aber:BSR55_05520, rei:IE4771_CH02449, kit:CFP65_0598, bgz:XH91_30775

Subsystem: Drug metabolism - cytochrome P450